O-Antigen nucleotide sugar biosynthesis - Cyprinodon tularosa (White Sands pupfish)
KEGG pathway ctul00541
Organism: Cyprinodon tularosa (White Sands pupfish) (Eukaryotes > Animals > Fishes > other Teleostei)
Genes are placed on KEGG's reference pathway by orthology. The organism may not use every step.
Class: Metabolism > Glycan biosynthesis and metabolism

## CMP-Neu5Ac/Neu5Gc biosynthesis, animals, UDP-GlcNAc => CMP-Neu5Ac => CMP-Neu5Gc (module M00955, complete in this genome)
Step 1: UDP-N-acetyl-alpha-D-glucosamine => N-Acetyl-D-mannosamine. UDP-N-acetyl-alpha-D-glucosamine + H2O <=> N-Acetyl-D-mannosamine + UDP (R00414, EC 3.2.1.183). Catalysed by bifunctional UDP-N-acetylglucosamine 2-epimerase / N-acetylmannosamine kinase: gne (119787121).
Step 2: N-Acetyl-D-mannosamine => N-Acetyl-D-mannosamine 6-phosphate. ATP + N-Acetyl-D-mannosamine <=> ADP + N-Acetyl-D-mannosamine 6-phosphate (R02705, EC 2.7.1.60). Catalysed by bifunctional UDP-N-acetylglucosamine 2-epimerase / N-acetylmannosamine kinase: gne.
Step 3: N-Acetyl-D-mannosamine 6-phosphate <=> N-Acetylneuraminate 9-phosphate. N-Acetylneuraminate 9-phosphate + Orthophosphate <=> N-Acetyl-D-mannosamine 6-phosphate + Phosphoenolpyruvate + H2O (R04435, EC 2.5.1.56, 2.5.1.57). Catalysed by sialic acid synthase: 119787144, 119787154, 119787177.
Step 4: N-Acetylneuraminate 9-phosphate => N-Acetylneuraminate. N-Acetylneuraminate 9-phosphate + H2O <=> N-Acetylneuraminate + Orthophosphate (R01805, EC 3.1.3.29). Catalysed by N-acylneuraminate-9-phosphatase: 119782915.
Step 5: N-Acetylneuraminate <=> CMP-N-acetylneuraminate. CTP + N-Acetylneuraminate <=> Diphosphate + CMP-N-acetylneuraminate (R01117, EC 2.7.7.43). Catalysed by N-acylneuraminate/3-deoxy-D-glycero-D-galacto-nononate cytidylyltransferase: 119779748, 119787166.
Step 6: CMP-N-acetylneuraminate => CMP-N-glycoloylneuraminate. CMP-N-acetylneuraminate + 2 Ferrocytochrome b5 + Oxygen + 2 H+ <=> CMP-N-glycoloylneuraminate + 2 Ferricytochrome b5 + H2O (R01115, EC 1.14.18.2). Catalysed by CMP-N-acetylneuraminate monooxygenase: cmah (119798180).

## GDP-L-Fuc biosynthesis, GDP-Man => GDP-L-Fuc (module M01016, complete in this genome)
Step 1: GDP-mannose => GDP-4-dehydro-6-deoxy-D-mannose. GDP-mannose <=> GDP-4-dehydro-6-deoxy-D-mannose + H2O (R00888, EC 4.2.1.47). Catalysed by GDPmannose 4,6-dehydratase: gmds (119787722).
Step 2: GDP-4-dehydro-6-deoxy-D-mannose => GDP-L-fucose. GDP-L-fucose + NADP+ <=> GDP-4-dehydro-6-deoxy-D-mannose + NADPH + H+ (R05692, EC 1.1.1.271). Catalysed by GDP-L-fucose synthase: 119787614.

## Further reactions
- UDP-glucose => UDP-glucuronate. UDP-glucose + H2O + 2 NAD+ <=> UDP-glucuronate + 2 NADH + 2 H+ (R00286, EC 1.1.1.22). Catalysed by UDPglucose 6-dehydrogenase: ugdh (119774991).
- dTDP-glucose => dTDP-4-oxo-6-deoxy-D-glucose. dTDP-glucose <=> dTDP-4-oxo-6-deoxy-D-glucose + H2O (R06513, EC 4.2.1.46). Catalysed by dTDP-glucose 4,6-dehydratase: 119778536.
- D-Mannose 6-phosphate => 3-Deoxy-D-glycero-D-galacto-non-2-ulopyranosonate 9-phosphate. Phosphoenolpyruvate + D-Mannose 6-phosphate + H2O <=> 3-Deoxy-D-glycero-D-galacto-non-2-ulopyranosonate 9-phosphate + Orthophosphate (R11439, EC 2.5.1.132). Catalysed by sialic acid synthase: 119787144, 119787154, 119787177.
- 3-Deoxy-D-glycero-D-galacto-non-2-ulopyranosonate => CMP-3-deoxy-D-glycero-D-galacto-non-2-ulopyranosonate. CTP + 3-Deoxy-D-glycero-D-galacto-non-2-ulopyranosonate <=> Diphosphate + CMP-3-deoxy-D-glycero-D-galacto-non-2-ulopyranosonate (R11441, EC 2.7.7.92). Catalysed by N-acylneuraminate/3-deoxy-D-glycero-D-galacto-nononate cytidylyltransferase: 119779748, 119787166.
- D-Mannose 1-phosphate <=> GDP-mannose. GTP + D-Mannose 1-phosphate <=> Diphosphate + GDP-mannose (R00885, EC 2.7.7.13). Catalysed by mannose-1-phosphate guanylyltransferase: gmppaa (119777476), gmppb (119779845).
- Ferrocytochrome b5 + N-Acetylneuraminate => Ferricytochrome b5 + N-Glycoloyl-neuraminate. N-Acetylneuraminate + 2 Ferrocytochrome b5 + Oxygen + 2 H+ <=> N-Glycoloyl-neuraminate + 2 Ferricytochrome b5 + H2O (R01803, EC 1.14.18.2). Catalysed by CMP-N-acetylneuraminate monooxygenase: cmah.
- N-Glycoloyl-neuraminate <=> CMP-N-glycoloylneuraminate. CTP + N-Glycoloyl-neuraminate <=> Diphosphate + CMP-N-glycoloylneuraminate (R04215, EC 2.7.7.43). Catalysed by N-acylneuraminate/3-deoxy-D-glycero-D-galacto-nononate cytidylyltransferase: 119779748, 119787166.
- Ferricytochrome b5 => Ferrocytochrome b5. NADH + 2 Ferricytochrome b5 <=> NAD+ + 2 Ferrocytochrome b5 + H+ (R00100, EC 1.6.2.2). Catalysed by cytochrome-b5 reductase: 119772239, 119775552, 119781027.
- N-Acetylneuraminate => N-Acetyl-D-mannosamine. N-Acetylneuraminate <=> N-Acetyl-D-mannosamine + Pyruvate (R01811, EC 4.1.3.3). Catalysed by N-acetylneuraminate lyase: npl (119779397).
- D-Glucose 1-phosphate <=> UDP-glucose. UTP + D-Glucose 1-phosphate <=> Diphosphate + UDP-glucose (R00289, EC 2.7.7.9). Catalysed by UTP--glucose-1-phosphate uridylyltransferase: 119778668, ugp2b (119798091).
- N-Acetyl-alpha-D-glucosamine 1-phosphate => UDP-N-acetyl-alpha-D-glucosamine. UTP + N-Acetyl-alpha-D-glucosamine 1-phosphate <=> Diphosphate + UDP-N-acetyl-alpha-D-glucosamine (R00416, EC 2.7.7.23). Catalysed by UDP-N-acetylglucosamine/UDP-N-acetylgalactosamine diphosphorylase: uap1l1 (119780595), uap1 (119790033).

## Modules complete in this genome
- CMP-Neu5Ac/Neu5Gc biosynthesis, animals, UDP-GlcNAc => CMP-Neu5Ac => CMP-Neu5Gc (M00955)
- GDP-L-Fuc biosynthesis, GDP-Man => GDP-L-Fuc (M01016)
